Organism: Brassica rapa
Source: MapMan bin assignment (PLAZA 5.0)

Genes assigned to this bin (10):
BraA02t07931Z, BraA03t15359Z, BraA07t27999Z, BraA07t29455Z, BraA07t31121Z, BraA07t31122Z, BraA07t31124Z, BraA08t33656Z, BraA09t36633Z, BraA09t36844Z

MapMan bin: Cytoskeleton organisation > cytoskeleton-plasma membrane-cell wall interface > integrin-like protein (AT14a)
Identifier: 20.6.1
Parent bin: Cytoskeleton organisation > cytoskeleton-plasma membrane-cell wall interface
